# Sulfur metabolism - Eggerthella lenta
KEGG pathway ele00920
Organism: Eggerthella lenta (Prokaryotes > Bacteria > Actinomycetota > Eggerthella)
Projected from a reference pathway through KEGG orthologs, so not all of it need apply to this organism.
Class: Metabolism > Energy metabolism

## Cysteine biosynthesis, serine => cysteine (module M00021, complete in this genome)
(1) L-Serine => O-Acetyl-L-serine. L-Serine + Acetyl-CoA <=> O-Acetyl-L-serine + CoA (R00586, EC 2.3.1.30). Catalysed by serine O-acetyltransferase: Elen_2236, Elen_2423.
(2) O-Acetyl-L-serine + Hydrogen sulfide => L-Cysteine. O-Acetyl-L-serine + Hydrogen sulfide <=> L-Cysteine + Acetate (R00897, EC 2.5.1.47). Catalysed by cysteine synthase: Elen_2286.

## Further reactions
3'-Phosphoadenylyl sulfate => Adenylyl sulfate. 3'-Phosphoadenylyl sulfate + H2O <=> Adenylyl sulfate + Orthophosphate (R00508, EC 3.1.3.7). Catalysed by bifunctional oligoribonuclease and PAP phosphatase NrnA: Elen_1808.
Sulfite => Sulfate. Sulfite + Quinone + H2O <=> Sulfate + Hydroquinone (R11487, EC 1.8.5.6). Catalysed by sulfite dehydrogenase (quinone) subunit SoeA: Elen_0501.
Dimethyl sulfoxide => Dimethyl sulfide. Dimethyl sulfide + Menaquinone + H2O <=> Dimethyl sulfoxide + Menaquinol (R09501, EC 1.8.5.3). Catalysed by dimethyl sulfoxide reductase iron-sulfur subunit: Elen_1868, Elen_2373, Elen_2384, Elen_2404; dimethyl sulfoxide reductase membrane subunit: Elen_1867, Elen_2372, Elen_2383, Elen_2403; anaerobic dimethyl sulfoxide reductase subunit A: Elen_1869, Elen_2374, Elen_2385, Elen_2405, Elen_3051; anaerobic dimethyl sulfoxide reductase subunit B: Elen_0423, Elen_0424, Elen_0463, Elen_0464.
Thiosulfate => Sulfite. Thiosulfate + Cyanide ion <=> Sulfite + Thiocyanate (R01931, EC 2.8.1.1). Catalysed by thiosulfate sulfurtransferase: Elen_0207.
Thiosulfate <=> Hydrogen sulfide + Sulfite. Thiosulfate + Menaquinol <=> Sulfite + Hydrogen sulfide + Menaquinone (R10149, EC 1.8.5.5). Catalysed by thiosulfate reductase / polysulfide reductase chain A: Elen_0442, Elen_0447, Elen_2753, Elen_2919.
Acrylic acid <=> Propanoate (R13556, EC 1.3.-.-). Catalysed by acrylate reductase flavoprotein subunit: Elen_2933.
L-Homoserine => O-Succinyl-L-homoserine. Succinyl-CoA + L-Homoserine <=> CoA + O-Succinyl-L-homoserine (R01777, EC 2.3.1.46). Catalysed by homoserine O-succinyltransferase/O-acetyltransferase: Elen_0294.

## Modules complete in this genome
Cysteine biosynthesis, serine => cysteine (M00021)
